Organism: Davidia involucrata
Source: MapMan bin assignment (PLAZA 5.0)

Genes assigned to this bin (2):
- Dinv42482
- Dinv19588

MapMan bin: Cellular respiration > glycolysis > cytosolic glycolysis > phosphoglycerate kinase
Identifier: 2.1.1.5
Parent bin: Cellular respiration > glycolysis > cytosolic glycolysis
